Cell wall organisation > pectin > rhamnogalacturonan I > modification and degradation > beta-L-arabinopyranosidase (APSE)
Manihot esculenta, MapMan bin assignment (MapMan store resource 540)

Identifier: 21.3.2.2.5
Parent bin: Cell wall organisation > pectin > rhamnogalacturonan I > modification and degradation

Genes assigned to this bin (1):
- LOC110630146 (alpha-galactosidase)
